Organism: Arabidopsis thaliana
Source: MapMan bin assignment (PLAZA 5.0)

Genes assigned to this bin (4):
- AT3G05545 (RING/U-box superfamily protein)
- AT2G15260 (RING/U-box superfamily protein)
- AT4G13490 (RING/U-box superfamily protein)
- RFI2 (RING/U-box superfamily protein)

MapMan bin: Protein homeostasis > ubiquitin-proteasome system > ubiquitin-fold protein conjugation > ubiquitin conjugation (ubiquitylation) > ubiquitin-ligase E3 activities > RING-domain E3 ligase activities > RING-H2-class ligase activities > ubiquitin protein ligase (RFI2)
Identifier: 19.2.2.1.4.3.3.6
Parent bin: Protein homeostasis > ubiquitin-proteasome system > ubiquitin-fold protein conjugation > ubiquitin conjugation (ubiquitylation) > ubiquitin-ligase E3 activities > RING-domain E3 ligase activities > RING-H2-class ligase activities
